COX6A1: predicted functional interactions
Reactome functional interaction network. Organism: Homo sapiens.

COX6A1 has a predicted functional interaction (classifier score) with CHCHD10 (0.91), UQCRB (0.94), UQCRC1 (0.92), UQCRH (0.89), UQCRQ (0.97).